# Arginine and proline metabolism - Streptomyces cathayae
KEGG pathway scay00330
Organism: Streptomyces cathayae (Prokaryotes > Bacteria > Actinomycetota > Streptomyces)
Projected from a reference pathway through KEGG orthologs, so not all of it need apply to this organism.
Only part of this genome's gene assignments is listed here.
Class: Metabolism > Amino acid metabolism

Proline biosynthesis, glutamate => proline (module M00015, complete in this genome):
1. L-Glutamate => L-Glutamyl 5-phosphate. ATP + L-Glutamate <=> ADP + L-Glutamyl 5-phosphate (R00239, EC 2.7.2.11). Catalysed by glutamate 5-kinase: proB (PYS65_24370).
2. L-Glutamyl 5-phosphate => L-Glutamate 5-semialdehyde. Reaction R03313.
3. L-Glutamate 5-semialdehyde <=> (S)-1-Pyrroline-5-carboxylate. L-Glutamate 5-semialdehyde <=> (S)-1-Pyrroline-5-carboxylate + H2O (R03314). Non-enzymatic.
4. (S)-1-Pyrroline-5-carboxylate <=> L-Proline. L-Proline + NADP+ <=> (S)-1-Pyrroline-5-carboxylate + NADPH + H+ (R01251, EC 1.5.1.2). Catalysed by pyrroline-5-carboxylate reductase: proC (PYS65_15815).

Further reactions:
* N4-Acetylaminobutanal => 4-Acetamidobutanoate. N4-Acetylaminobutanal + NAD+ + H2O <=> 4-Acetamidobutanoate + NADH + H+ (R05050, EC 1.2.1.3). Catalysed by aldehyde dehydrogenase (NAD+): PYS65_13820, PYS65_28885, PYS65_32155.
* (S)-1-Pyrroline-5-carboxylate <=> L-Proline. L-Proline + NAD+ <=> (S)-1-Pyrroline-5-carboxylate + NADH + H+ (R01248, EC 1.5.1.2). Catalysed by pyrroline-5-carboxylate reductase: proC.
* L-Glutamate 5-semialdehyde => L-Glutamate. L-Glutamate 5-semialdehyde + NADP+ + H2O <=> L-Glutamate + NADPH + H+ (R13148, EC 1.2.1.88). Catalysed by 1-pyrroline-5-carboxylate dehydrogenase: pruA (PYS65_10810).
* 4-Aminobutyraldehyde => 4-Aminobutanoate. 4-Aminobutyraldehyde + NADP+ + H2O <=> 4-Aminobutanoate + NADPH + H+ (R01986, EC 1.2.1.3). Catalysed by aldehyde dehydrogenase (NAD+): PYS65_13820, PYS65_28885, PYS65_32155.
* 4-Aminobutyraldehyde => 4-Aminobutanoate. 4-Aminobutyraldehyde + NAD+ + H2O <=> 4-Aminobutanoate + NADH + H+ (R02549, EC 1.2.1.3). Catalysed by aldehyde dehydrogenase (NAD+): PYS65_13820, PYS65_28885, PYS65_32155.
* L-Glutamate 5-semialdehyde => L-Glutamate. L-Glutamate 5-semialdehyde + NAD+ + H2O <=> L-Glutamate + NADH + H+ (R00245, EC 1.2.1.88). Catalysed by 1-pyrroline-5-carboxylate dehydrogenase: pruA.
* (S)-1-Pyrroline-5-carboxylate => L-Glutamate. (S)-1-Pyrroline-5-carboxylate + NAD+ + 2 H2O <=> L-Glutamate + NADH + H+ (R00707, EC 1.2.1.88). Catalysed by 1-pyrroline-5-carboxylate dehydrogenase: pruA.
* L-1-Pyrroline-3-hydroxy-5-carboxylate => Hydroxyproline. Hydroxyproline + NAD+ <=> L-1-Pyrroline-3-hydroxy-5-carboxylate + NADH + H+ (R03291, EC 1.5.1.2). Catalysed by pyrroline-5-carboxylate reductase: proC.
* L-1-Pyrroline-3-hydroxy-5-carboxylate => Hydroxyproline. Hydroxyproline + NADP+ <=> L-1-Pyrroline-3-hydroxy-5-carboxylate + NADPH + H+ (R03293, EC 1.5.1.2). Catalysed by pyrroline-5-carboxylate reductase: proC.
* L-4-Hydroxyglutamate semialdehyde => L-erythro-4-Hydroxyglutamate. L-erythro-4-Hydroxyglutamate + NADH + H+ <=> L-4-Hydroxyglutamate semialdehyde + NAD+ + H2O (R05051, EC 1.2.1.88). Catalysed by 1-pyrroline-5-carboxylate dehydrogenase: pruA.
* L-1-Pyrroline-3-hydroxy-5-carboxylate => L-erythro-4-Hydroxyglutamate. L-1-Pyrroline-3-hydroxy-5-carboxylate + NAD+ + 2 H2O <=> L-erythro-4-Hydroxyglutamate + NADH + H+ (R04444, EC 1.2.1.88). Catalysed by 1-pyrroline-5-carboxylate dehydrogenase: pruA.
* L-1-Pyrroline-3-hydroxy-5-carboxylate => L-erythro-4-Hydroxyglutamate. L-1-Pyrroline-3-hydroxy-5-carboxylate + NADP+ + 2 H2O <=> L-erythro-4-Hydroxyglutamate + NADPH + H+ (R04445, EC 1.2.1.88). Catalysed by 1-pyrroline-5-carboxylate dehydrogenase: pruA.

Other genes on the map:
* speB (PYS65_23285): guanidinobutyrase / D-arginase [K25365; EC 3.5.3.7, 3.5.3.10]

Modules complete in this genome:
* Proline biosynthesis, glutamate => proline (M00015)
* Proline metabolism (M00972)
